Adenosylcobalamin biosynthesis in Corallococcus terminator

Class: Cofactor biosynthesis. Proteins placed by automatic annotation (unreviewed entries).

Sub-pathway: adenosylcobalamin from cob(II)yrinate a,c-diamide
Step 2 of 7: corrinoid adenosyltransferase (EC 2.5.1.17). Genes: D7V88_03760 (A0A3A8JDN6)
  2 cob(II)alamin + reduced [electron-transfer flavoprotein] + 2 ATP = 2 adenosylcob(III)alamin + 2 triphosphate + oxidized [electron-transfer flavoprotein] + 3 H(+) [RHEA:28671]
  2 cob(II)yrinate a,c diamide + reduced [electron-transfer flavoprotein] + 2 ATP = 2 adenosylcob(III)yrinate a,c-diamide + 2 triphosphate + oxidized [electron-transfer flavoprotein] + 3 H(+) [RHEA:11528]
